UDP-alpha-D-glucuronate biosynthesis in Leeuwenhoekiella blandensis MED217

Class: Nucleotide-sugar biosynthesis. Proteins placed by automatic annotation (unreviewed entries).

Sub-pathway: UDP-alpha-D-glucuronate from UDP-alpha-D-glucose
Step 1 of 1: UDP-glucose 6-dehydrogenase (EC 1.1.1.22). Genes: MED217_13711 (A3XR73)
  UDP-alpha-D-glucose + 2 NAD(+) + H2O = UDP-alpha-D-glucuronate + 2 NADH + 3 H(+) [RHEA:23596]
